Organism: Zea mays
Source: MapMan bin assignment (PLAZA 5.0)

Genes assigned to this bin (2):
- LOC100273601 (60S acidic ribosomal protein P0-2)
- LOC542454 (60S acidic ribosomal protein P0)

MapMan bin: Protein biosynthesis > ribosome biogenesis > large ribosomal subunit (LSU) > LSU proteome > component RPP0
Identifier: 17.1.2.1.45
Parent bin: Protein biosynthesis > ribosome biogenesis > large ribosomal subunit (LSU) > LSU proteome
